EMBL GEMs Desulfosarcina cetonica JCM 12296: Amino Acid Metabolism
Organism: Desulfosarcina cetonica JCM 12296
10 reactions and 10 genes.
The model file names no subsystems; reactions are grouped by the subsystem or pathway that their identifiers have in BiGG, VMH, KEGG or MetaCyc, so a group may be only a fragment of its pathway.

reaction | equation | compartment | EC | gene rule | PMID
Citramalate synthase | Acetyl-CoA + H2O + Pyruvate => Coenzyme A + H+ + Citramalate | cytosol | - | WP_083455813.1 | -
Citramalate dehydratase | Citramalate <=> H2O + Citraconate | cytosol | - | WP_054688949.1 and WP_054688951.1 | -
3-methylmalate hydratase | H2O + Citraconate <=> D-erythro-3-Methylmalate | cytosol | 4.2.1.35 | WP_054688949.1 and WP_054688951.1 | -
3-methylmalate dehydrogenase | Nicotinamide adenine dinucleotide + D-erythro-3-Methylmalate => H+ + Nicotinamide adenine dinucleotide - reduced + 2-methyl-3-oxosuccinate | cytosol | 1.1.1 | WP_054692164.1 | -
2-methyl-3-oxosuccinate decarboxylation | H+ + 2-methyl-3-oxosuccinate => 2-Oxobutanoate + CO2 | cytosol | 4.1.1.3 | none (spontaneous) | -
LL-diaminopimelate aminotransferase | LL-2,6-Diaminoheptanedioate + 2-Oxoglutarate => L-Glutamate + H+ + H2O + 2,3,4,5-Tetrahydrodipicolinate | cytosol | 2.6.1.83 | WP_054691419.1 | -
Ornithine transacetylase | N2-Acetyl-L-ornithine + L-Glutamate <=> N-Acetyl-L-glutamate + Ornithine | cytosol | 2.3.1.35 | WP_083456603.1 | -
Phenylacetate-CoA ligase (hydroxyphenylacetate) | ATP + Coenzyme A + 4-Hydroxyphenylacetate => AMP + Diphosphate + 4 Hydroxyphenylacetyl CoA C29H42N7O18P3S | cytosol | 6.2.1.- | WP_054688804.1 or WP_054689901.1 or WP_054691491.1 or WP_054697595.1 | -
Phenylacetate-CoA ligase (indoleacetate) | ATP + Coenzyme A + Indole 3 acetate => AMP + Diphosphate + S-2-(indol-3-yl)acetyl-CoA | cytosol | - | WP_054688804.1 or WP_054689901.1 or WP_054691491.1 or WP_054697595.1 | -
Phosphoserine:homoserine phosphotransferase | L-Homoserine + O-Phospho-L-serine => O-Phospho-L-homoserine + L-Serine | cytosol | - | - | -

Genes: WP_054692164.1, WP_054688949.1, WP_054688951.1, WP_083455813.1, WP_054691419.1, WP_083456603.1, WP_054688804.1, WP_054689901.1, WP_054691491.1, WP_054697595.1